Glucagon signaling pathway - Ochotona curzoniae (black-lipped pika)
KEGG pathway ocz04922
Organism: Ochotona curzoniae (black-lipped pika) (Eukaryotes > Animals > Mammals > Lagomorpha)
Projected from a reference pathway through KEGG orthologs, so not all of it need apply to this organism.
Class: Organismal Systems > Endocrine system

## Interactions and regulation (reference wiring, genes placed by orthology)
Key: -> activation, -| inhibition, => induced expression, =| repressed expression, --- binding, -+- dissociation, ..> indirect effect, -/- lost interaction, ... state change.
AKT3/AKT1/AKT2 -> PDE3B
PDE3B -| 3',5'-Cyclic AMP
3',5'-Cyclic AMP -> PRKACB/PRKACA/121169193 [PKA]
PRKACB/PRKACA/121169193 [PKA] -> CREB1 group (CREB1, ATF2, ATF4, CREB3, CREB3L1, CREB3L3, CREB3L4, CREB3L2, CREB5, 121168141 [ATF2], 121166463 [CREB3]); ITPR1/ITPR2; PFKFB1; the complex of PHKB group (PHKB, PHKA2, PHKA1, PHKG2, PHKG1, 121166828 [PHKG]) + CALML3 group (CALML3, CALML5, CALML4, CALM1, CALM3, CALM2) (phosphorylation)
PRKACB/PRKACA/121169193 [PKA] -| SIK2; GYS2/GYS1; PKM (phosphorylation)
PRKACB/PRKACA/121169193 [PKA] -> PPP4R3A/PPP4R3B/PPP4C; PRKAA1 group (PRKAA1, PRKAA2, PRKAB2, PRKAB1, PRKAG1, PRKAG3, PRKAG2) (indirect effect)
CREB1 group ... CREB1 group
PPP4R3A/PPP4R3B/PPP4C -| CRTC2/121166466 [CRTC2] (dephosphorylation)
CRTC2/121166466 [CRTC2] ... CRTC2/121166466 [CRTC2]
SIK2 -| CRTC2/121166466 [CRTC2] (phosphorylation)
PRKAA1 group -| ACACA/ACACB (phosphorylation)
the complex of PHKB group + CALML3 group -> PYGL (phosphorylation)
the complex of CREB1 group + CRTC2/121166466 [CRTC2] + CREBBP/EP300/121167857 [EP300] => PPARGC1A; SIK1; PCK2/PCK1; CPT1A group (CPT1A, CPT1B, CPT1C, 121150174 [CPT1A])
PPARGC1A ... PPARGC1A
SIK1 -| CRTC2/121166466 [CRTC2] (phosphorylation)
GCG -> GCGR
GCGR -> GNAS/121161676 [GNAS]; GNAQ
GNAQ -> PLCB2 group (PLCB2, PLCB3, PLCB1, PLCB4)
PLCB2 group -> D-myo-Inositol 1,4,5-trisphosphate
D-myo-Inositol 1,4,5-trisphosphate -> ITPR1/ITPR2
GNAS/121161676 [GNAS] -> ADCY2
ADCY2 -> 3',5'-Cyclic AMP
Calcium cation -> CAMK2B group (CAMK2B, CAMK2D, CAMK2G, CAMK2A); PPP3CA group (PPP3CA, PPP3CC, PPP3CB, PPP3R2, PPP3R1)
PPP3CA group -> CRTC2/121166466 [CRTC2] (dephosphorylation)
CAMK2B group -> FOXO1/121168039 [FOXO1] (phosphorylation, indirect effect)
FOXO1/121168039 [FOXO1] ... FOXO1/121168039 [FOXO1]
the complex of PPARGC1A + PPARA => PCK2/PCK1; CPT1A group
the complex of PPARGC1A + FOXO1/121168039 [FOXO1] => PCK2/PCK1; CPT1A group
Malonyl-CoA -| CPT1A group
PRMT1 -> FOXO1/121168039 [FOXO1]
beta-D-Fructose 2,6-bisphosphate -> PFKP/PFKM/PFKL
beta-D-Fructose 2,6-bisphosphate -| FBP2/FBP1

## Genes
LDHB (121147736): (RefSeq) L-lactate dehydrogenase B chain [K00016; EC 1.1.1.27]
121152514: L-lactate dehydrogenase A-like 6B [K00016; EC 1.1.1.27]
121153838: L-lactate dehydrogenase A-like 6B [K00016; EC 1.1.1.27]
LDHA (121161837): (RefSeq) L-lactate dehydrogenase A chain [K00016; EC 1.1.1.27]
121161838: L-lactate dehydrogenase C chain isoform X1 [K00016; EC 1.1.1.27]
121162315: L-lactate dehydrogenase A chain-like isoform X1 [K00016; EC 1.1.1.27]
PDHA2 (121147328): pyruvate dehydrogenase E1 component subunit alpha [K00161; EC 1.2.4.1]
PDHA1 (121167981): pyruvate dehydrogenase E1 component subunit alpha [K00161; EC 1.2.4.1]
PDHB (121165810): pyruvate dehydrogenase E1 component subunit beta [K00162; EC 1.2.4.1]
PYGL (121149429): glycogen phosphorylase, liver form isoform X1 [K00688; EC 2.4.1.1]
GYS2 (121148302): glycogen synthase [K00693; EC 2.4.1.11]
GYS1 (121154856): glycogen synthase [K00693; EC 2.4.1.11]
PFKP (121147959): ATP-dependent 6-phosphofructokinase, platelet type isoform X1 [K00850; EC 2.7.1.11]
PFKM (121155526): (RefSeq) ATP-dependent 6-phosphofructokinase, muscle type isoform X1 [K00850; EC 2.7.1.11]
PFKL (121160694): (RefSeq) ATP-dependent 6-phosphofructokinase, liver type isoform X1 [K00850; EC 2.7.1.11]
PHKG2 (121151531): phosphorylase kinase gamma subunit [K00871; EC 2.7.11.19]
PHKG1 (121151921): phosphorylase kinase gamma subunit [K00871; EC 2.7.11.19]
121166828: phosphorylase kinase gamma subunit [K00871; EC 2.7.11.19]
PKM (121149375): (RefSeq) pyruvate kinase PKM isoform X1 [K00873; EC 2.7.1.40]
PCK2 (121149100): phosphoenolpyruvate carboxykinase (GTP) [K01596; EC 4.1.1.32]
PCK1 (121161628): phosphoenolpyruvate carboxykinase (GTP) [K01596; EC 4.1.1.32]
PGAM2 (121145677): (RefSeq) phosphoglycerate mutase 2 [K01834; EC 5.4.2.11]
PGAM1 (121164274): (RefSeq) phosphoglycerate mutase 1 [K01834; EC 5.4.2.11]
ACACB (121171948): acetyl-CoA carboxylase / biotin carboxylase 2 [K01946; EC 6.4.1.2, 6.3.4.14, 2.1.3.15]
CALML3 (121147970): (RefSeq) calmodulin-like protein 3 [K02183]
CALML5 (121147978): (RefSeq) calmodulin-like protein 5 [K02183]
CALML4 (121149239): (RefSeq) LOW QUALITY PROTEIN: calmodulin-like protein 4 [K02183]
CALM1 (121152907): (RefSeq) calmodulin-1 isoform X1 [K02183]
CALM3 (121154814): (RefSeq) calmodulin-3 [K02183]
CALM2 (121164870): (RefSeq) calmodulin-2 [K02183]
FBP2 (121161994): (RefSeq) fructose-1,6-bisphosphatase isozyme 2 [K03841; EC 3.1.3.11]
FBP1 (121162058): (RefSeq) fructose-1,6-bisphosphatase 1 [K03841; EC 3.1.3.11]
PRKACB (121161067): (RefSeq) cAMP-dependent protein kinase catalytic subunit beta isoform X1 [K04345; EC 2.7.11.11]
PRKACA (121163359): (RefSeq) cAMP-dependent protein kinase catalytic subunit alpha isoform X1 [K04345; EC 2.7.11.11]
121169193: cAMP-dependent protein kinase catalytic subunit alpha-like [K04345; EC 2.7.11.11]
PPP3CA (121147031): serine/threonine-protein phosphatase 2B catalytic subunit [K04348; EC 3.1.3.16]
PPP3CC (121150397): serine/threonine-protein phosphatase 2B catalytic subunit [K04348; EC 3.1.3.16]
PPP3CB (121153410): serine/threonine-protein phosphatase 2B catalytic subunit [K04348; EC 3.1.3.16]
ATF4 (121160460): cyclic AMP-dependent transcription factor ATF-4 [K04374]
ATF2 (121150679): cyclic AMP-dependent transcription factor ATF-2 [K04450]
121168141: cyclic AMP-dependent transcription factor ATF-2 [K04450]
AKT3 (121148020): RAC-gamma serine/threonine-protein kinase [K04456; EC 2.7.11.1]
AKT1 (121152823): RAC-alpha serine/threonine-protein kinase isoform X1 [K04456; EC 2.7.11.1]
AKT2 (121153647): RAC-beta serine/threonine-protein kinase isoform X1 [K04456; EC 2.7.11.1]
CREBBP (121151715): E1A/CREB-binding protein [K04498; EC 2.3.1.48]
EP300 (121160642): histone acetyltransferase p300 isoform X1 [K04498; EC 2.3.1.48]
121167857: E1A/CREB-binding protein [K04498; EC 2.3.1.48]
CAMK2B (121145899): calcium/calmodulin-dependent protein kinase (CaM kinase) II [K04515; EC 2.7.11.17]
CAMK2D (121147449): calcium/calmodulin-dependent protein kinase (CaM kinase) II [K04515; EC 2.7.11.17]
CAMK2G (121153418): calcium/calmodulin-dependent protein kinase (CaM kinase) II [K04515; EC 2.7.11.17]
CAMK2A (121154125): calcium/calmodulin-dependent protein kinase (CaM kinase) II [K04515; EC 2.7.11.17]
GCGR (121162616): glucagon receptor [K04583]
GNAS (121161675): (RefSeq) guanine nucleotide-binding protein G(s) subunit alpha isoforms XLas isoform X1 [K04632]
121161676: neuroendocrine secretory protein 55-like [K04632]
GNAQ (121162037): (RefSeq) guanine nucleotide-binding protein G(q) subunit alpha isoform X1 [K04634]
ITPR1 (121166067): inositol 1,4,5-triphosphate receptor type 1 [K04958]
ITPR2 (121161141): inositol 1,4,5-triphosphate receptor type 2 [K04959]
GCG (121150870): glucagon [K05259]
PLCB2 (121148559): (RefSeq) 1-phosphatidylinositol 4,5-bisphosphate phosphodiesterase beta-2 isoform X1 [K05858; EC 3.1.4.11]
PLCB3 (121150217): (RefSeq) 1-phosphatidylinositol 4,5-bisphosphate phosphodiesterase beta-3 isoform X1 [K05858; EC 3.1.4.11]
PLCB1 (121157016): (RefSeq) 1-phosphatidylinositol 4,5-bisphosphate phosphodiesterase beta-1 isoform X1 [K05858; EC 3.1.4.11]
PLCB4 (121157174): (RefSeq) 1-phosphatidylinositol 4,5-bisphosphate phosphodiesterase beta-4 isoform X1 [K05858; EC 3.1.4.11]
CREB1 (121159431): cyclic AMP-responsive element-binding protein 1 [K05870]
PPP3R2 (121144908): serine/threonine-protein phosphatase 2B regulatory subunit [K06268]
PPP3R1 (121164911): serine/threonine-protein phosphatase 2B regulatory subunit [K06268]
PHKB (121158107): phosphorylase kinase alpha/beta subunit [K07190]
PHKA2 (121167956): phosphorylase kinase alpha/beta subunit [K07190]
PHKA1 (121169178): phosphorylase kinase alpha/beta subunit [K07190]
PRKAA1 (121154500): (RefSeq) 5'-AMP-activated protein kinase catalytic subunit alpha-1 isoform X1 [K07198; EC 2.7.11.31]
PRKAA2 (121155354): (RefSeq) 5'-AMP-activated protein kinase catalytic subunit alpha-2 [K07198; EC 2.7.11.31]
PRKAB2 (121168672): 5'-AMP-activated protein kinase, regulatory beta subunit [K07199]
PRKAB1 (121171954): 5'-AMP-activated protein kinase, regulatory beta subunit [K07199]
PRKAG1 (121155286): 5'-AMP-activated protein kinase, regulatory gamma subunit [K07200]
PRKAG3 (121160555): 5'-AMP-activated protein kinase, regulatory gamma subunit [K07200]
PRKAG2 (121170910): 5'-AMP-activated protein kinase, regulatory gamma subunit [K07200]
FOXO1 (121163732): forkhead box protein O1 [K07201]
121168039: forkhead box protein O1 [K07201]
PPARGC1A (121146843): alpha peroxisome proliferator-activated receptor gamma coactivator 1-alpha [K07202]
PPARA (121161149): peroxisome proliferator-activated receptor alpha [K07294]
SLC2A1 (121152306): MFS transporter, SP family, solute carrier family 2 (facilitated glucose transporter), member 1 [K07299]
SLC2A2 (121171285): MFS transporter, SP family, solute carrier family 2 (facilitated glucose transporter), member 2 [K07593]
ADCY2 (121154425): adenylate cyclase 2 [K08042; EC 4.6.1.1]
CPT1A (121150135): carnitine O-palmitoyltransferase 1, liver isoform [K08765; EC 2.3.1.21]
121150174: carnitine O-palmitoyltransferase 1, liver isoform [K08765; EC 2.3.1.21]
CREB5 (121145888): cyclic AMP-responsive element-binding protein 5 [K09047]
CREB3 (121144611): cyclic AMP-responsive element-binding protein 3 [K09048]
CREB3L1 (121156555): cyclic AMP-responsive element-binding protein 3 [K09048]
CREB3L3 (121163237): cyclic AMP-responsive element-binding protein 3 [K09048]
121166463: cyclic AMP-responsive element-binding protein 3 [K09048]
CREB3L4 (121168640): cyclic AMP-responsive element-binding protein 3 [K09048]
CREB3L2 (121171000): cyclic AMP-responsive element-binding protein 3 [K09048]
ACACA (121170470): acetyl-CoA carboxylase / biotin carboxylase 1 [K11262; EC 6.4.1.2, 6.3.4.14, 2.1.3.15]
PRMT1 (121154890): type I protein arginine methyltransferase [K11434; EC 2.1.1.319]
GCK (121145705): glucokinase [K12407; EC 2.7.1.2]
PDE3B (121162205): cGMP-inhibited 3',5'-cyclic phosphodiesterase B [K13296; EC 3.1.4.17]
PPP4C (121151566): serine/threonine-protein phosphatase 4 catalytic subunit [K15423; EC 3.1.3.16]
SIK2 (121154101): serine/threonine-protein kinase SIK2 [K16311; EC 2.7.11.1]
121166466: CREB-regulated transcription coactivator 2 [K16333]
CRTC2 (121168409): CREB-regulated transcription coactivator 2 [K16333]
PPP4R3A (121152902): protein phosphatase 4 regulatory subunit 3 [K17491]
PPP4R3B (121165028): protein phosphatase 4 regulatory subunit 3 [K17491]
SIK1 (121160683): serine/threonine-protein kinase SIK1 [K19008; EC 2.7.11.1]
PFKFB1 (121168169): 6-phosphofructo-2-kinase / fructose-2,6-biphosphatase 1 [K19028; EC 2.7.1.105, 3.1.3.46]
CPT1B (121163974): carnitine O-palmitoyltransferase 1, muscle isoform [K19523; EC 2.3.1.21]
CPT1C (121154881): carnitine O-palmitoyltransferase 1, brain isoform [K19524; EC 2.3.1.21]
